GMP biosynthesis in Ursus americanus

Class: Purine metabolism. Proteins placed by automatic annotation (unreviewed entries).

Sub-pathway: GMP from XMP (L-Gln route)
Step 1 of 1: GMP synthase (glutamine-hydrolyzing) (EC 6.3.5.2). Genes: GMPS (A0A452RKH2)
  XMP + L-glutamine + ATP + H2O = GMP + L-glutamate + AMP + diphosphate + 2 H(+) [RHEA:11680]
